Arginine and proline metabolism in Xanthomonas phaseoli pv. manihotis str. CIO151
Subsystem of Xam_rpfCGH_CSM_DEGs_workspace (davidoctaviobotero/Xpm_metabolic_model), a genome-scale metabolic model of Xanthomonas phaseoli pv. manihotis str. CIO151. It holds 14 reactions and 20 genes.
The model file names no subsystems; reactions are grouped by the subsystem or pathway that their identifiers have in BiGG, VMH, KEGG or MetaCyc, so a group may be only a fragment of its pathway.

1. Acetylglutamate kinase, EC 2.7.2.8
   ADP C10H12N5O10P2 + N-Acetyl-L-glutamyl 5-phosphate ⇌ ATP C10H12N5O13P3 + N-Acetyl-L-glutamate  (cytosol)
   Genes: 1185660.4.peg.2004 or 1185660.4.peg.2004

2. Acetylornithine deacetylase, EC 3.5.1.14, 3.5.1.16
   Acetate + Ornithine ⇌ H2O + N2-Acetyl-L-ornithine  (cytosol)
   Genes: 1185660.4.peg.2005 or 1185660.4.peg.3164

3. Acetylornithine transaminase, EC 2.6.1.11
   L-Glutamate + N-Acetyl-L-glutamate 5-semialdehyde ⇌ N2-Acetyl-L-ornithine + 2-Oxoglutarate  (cytosol)
   Genes: 1185660.4.peg.2157 or 1185660.4.peg.3257

4. Ornithine transaminase, EC 2.6.1.13
   Ornithine + 2-Oxoglutarate ⇌ L-Glutamate + L-Glutamate 5-semialdehyde  (cytosol)
   Genes: 1185660.4.peg.2157

5. N-acetylglutamate synthase, EC 2.3.1.1
   L-Glutamate + Acetyl-CoA → H+ + CoA + N-Acetyl-L-glutamate  (cytosol)
   Genes: 1185660.4.peg.3151 or 1185660.4.peg.2286 or 1185660.4.peg.1448 or 1185660.4.peg.2003 or 1185660.4.peg.4127 or 1185660.4.peg.3346 or 1185660.4.peg.774

6. Glutamate 5-kinase, EC 2.7.2.11
   ADP C10H12N5O10P2 + L-Glutamate 5-phosphate ⇌ ATP C10H12N5O13P3 + L-Glutamate  (cytosol)
   Genes: 1185660.4.peg.1999

7. 1-pyrroline-5-carboxylate dehydrogenase, EC 1.2.1.88, 1.5.1.12
   H+ + L-Glutamate + NADH ⇌ NAD+ + 2 H2O + 1-Pyrroline-5-carboxylate  (cytosol)
   Genes: 1185660.4.peg.3682

8. Pyrroline-5-carboxylate reductase, EC 1.5.1.2
   NADP+ + L-Proline ⇌ 2 H+ + NADPH + 1-Pyrroline-5-carboxylate  (cytosol)
   Genes: 1185660.4.peg.3138

9. Pyrroline-5-carboxylate reductase(nadh), EC 1.5.1.2, 1.5.99.8
   2 H+ + NADH + 1-Pyrroline-5-carboxylate ⇌ NAD+ + L-Proline  (cytosol)
   Genes: 1185660.4.peg.3138

10. Proline dehydrogenase, EC 1.5.-.-, 1.5.99.8
   FAD + L-Proline ⇌ FADH2 + 1-Pyrroline-5-carboxylate  (cytosol)
   Genes: 1185660.4.peg.3682

11. Arginine decarboxylase, EC 4.1.1.19
   H+ + L-Arginine → CO2 + Agmatine  (cytosol)
   Genes: 1185660.4.peg.3803

12. Carbamoyl-phosphate synthase (glutamine-hydrolysing), EC 6.3.5.5
   2 ATP C10H12N5O13P3 + H2O + Bicarbonate + L-Glutamine → 2 H+ + 2 ADP C10H12N5O10P2 + Phosphate + L-Glutamate + Carbamoyl phosphate  (cytosol)
   Genes: 1185660.4.peg.1910 and 1185660.4.peg.1908

13. Glutamate-5-semialdehyde dehydrogenase, glyoxysome, EC 1.2.1.41
   H+ + NADPH + L-Glutamate 5-phosphate → Phosphate + NADP+ + L-Glutamate 5-semialdehyde  (cytosol)
   Genes: 1185660.4.peg.1998

14. 4-Guanidinobutanoate amidinohydrolase, EC 3.5.3.7
   4-Aminobutanoate + Urea CH4N2O ⇌ H2O + 4 Guanidinobutanoate C5H11N3O2  (cytosol)
   Genes: 1185660.4.peg.664